L-threonine biosynthesis in Aspergillus awamori

Class: Amino-acid biosynthesis. Proteins placed by automatic annotation (unreviewed entries).

Sub-pathway: L-threonine from L-aspartate
Step 3 of 5: homoserine dehydrogenase (EC 1.1.1.3). Genes: AAWM_01316 (A0A401KGR6)
  L-homoserine + NADP(+) = L-aspartate 4-semialdehyde + NADPH + H(+) [RHEA:15761]
Step 4 of 5: homoserine kinase (EC 2.7.1.39). Genes: AAWM_07622 (A0A401L084)
  L-homoserine + ATP = O-phospho-L-homoserine + ADP + H(+) [RHEA:13985]
Step 5 of 5: threonine synthase (EC 4.2.3.1). Genes: AAWM_08131 (A0A401L0X0)
  O-phospho-L-homoserine + H2O = L-threonine + phosphate [RHEA:10840]
